Organism: Lysinibacillus sphaericus. Proteins placed by automatic annotation (unreviewed entries).

Sub-pathway: (4-hydroxyphenyl)pyruvate from prephenate (NAD(+) route)
Step 1 of 1: prephenate dehydrogenase (EC 1.3.1.12). Genes: FC756_13105 (A0A4U2Z0G1)
  prephenate + NAD(+) = 3-(4-hydroxyphenyl)pyruvate + CO2 + NADH [RHEA:13869]

Pathway: L-tyrosine biosynthesis (amino-acid biosynthesis) in Lysinibacillus sphaericus.
